One subsystem of KBase model GCF_000204925.1, a genome-scale metabolic model of Metallosphaera cuprina Ar-4: 10 reactions and 20 genes.
The model file names no subsystems; reactions are grouped by the subsystem or pathway that their identifiers have in BiGG, VMH, KEGG or MetaCyc, so a group may be only a fragment of its pathway.

1. hydrogenase (ubiquinone-8: 2 protons), EC 1.18.99.1
   2 H+ [cytosol] + H2 [cytosol] + Ubiquinone-8 [cytosol] => 2 H+ [extracellular space] + Ubiquinol-8 [cytosol]
   Genes: MCUP_RS04080 and MCUP_RS04070 and MCUP_RS04065 and MCUP_RS04075

2. succinate dehyrdogenase
   FADH2 + Ubiquinone-8 => FAD + H+ + Ubiquinol-8  (cytosol)
   Genes: (MCUP_RS06530 and MCUP_RS06535) or MCUP_RS06520

3. quinone reductase, EC 1.6.5.2, 1.6.5.3
   NADH + H+ + 2-Demethylmenaquinone 8 => NAD + 2-Demethylmenaquinol 8  (cytosol)
   Genes: MCUP_RS03510 and MCUP_RS03700

4. NADH dehydrogenase (demethylmenaquinone-8 & 2.8 protons), EC 1.6.5.3
   NADH [cytosol] + 3.8 H+ [cytosol] + 2-Demethylmenaquinone 8 [cytosol] <=> NAD [cytosol] + 2.8 H+ [extracellular space] + 2-Demethylmenaquinol 8 [cytosol]
   Genes: MCUP_RS01065 and MCUP_RS07865

5. formate dehydrogenase (quinone-8: 2 protons), EC 1.2.2.1
   Formate [cytosol] + 3 H+ [cytosol] + Ubiquinone-8 [cytosol] => CO2 [cytosol] + 2 H+ [extracellular space] + Ubiquinol-8 [cytosol]
   Genes: fdhF [MCUP_RS03785]

6. Nitrate reductase (Ubiquinol-8), EC 1.7.99.4
   2 H+ [cytosol] + Nitrate [cytosol] + Ubiquinol-8 [cytosol] => H2O [cytosol] + 2 H+ [extracellular space] + Nitrite [cytosol] + Ubiquinone-8 [cytosol]
   Genes: cbsA [MCUP_RS07490]

7. Nitrate reductase (Menaquinol-8)
   2 H+ [cytosol] + Nitrate [cytosol] + Menaquinol 8 [cytosol] <=> H2O [cytosol] + 2 H+ [extracellular space] + Nitrite [cytosol] + Menaquinone 8 [cytosol]
   Genes: cbsA [MCUP_RS07490]

8. NADH dehydrogenase (menaquinone-8 & 0 protons), EC 1.6.5.3
   NADH + H+ + Menaquinone 8 => NAD + Menaquinol 8  (cytosol)
   Genes: MCUP_RS03700 and MCUP_RS03510

9. cytochrome oxidase bd (menaquinol-8: 2 protons)
   0.5 O2 [cytosol] + 2 H+ [cytosol] + Menaquinol 8 [cytosol] => H2O [cytosol] + 2 H+ [extracellular space] + Menaquinone 8 [cytosol]
   Genes: (soxC [MCUP_RS08390] and soxC [MCUP_RS07505] and MCUP_RS08265) or (MCUP_RS09755 and MCUP_RS08260 and MCUP_RS08405 and soxL2 [MCUP_RS07500]) or MCUP_RS06525

10. NADH dehydrogenase (menaquinone-8 & 2 protons), EC 1.6.5.3
   NADH [cytosol] + 3 H+ [cytosol] + Menaquinone 8 [cytosol] => NAD [cytosol] + 2 H+ [extracellular space] + Menaquinol 8 [cytosol]
   Genes: MCUP_RS01065 and MCUP_RS07865

Genes: MCUP_RS04080, MCUP_RS04070, MCUP_RS04065, MCUP_RS04075, MCUP_RS06530, MCUP_RS06535, MCUP_RS06520, MCUP_RS03700, MCUP_RS03510, MCUP_RS01065, MCUP_RS07865, fdhF, cbsA, soxC, MCUP_RS08265, MCUP_RS09755, MCUP_RS08260, MCUP_RS08405, soxL2, MCUP_RS06525

Subsystem: Oxidative Phosphorylation